One subsystem of EMBL GEMs Calothrix rhizosoleniae SC01, a genome-scale metabolic model of Calothrix rhizosoleniae SC01: 68 reactions and 57 genes.
The model file names no subsystems; reactions are grouped by the subsystem or pathway that their identifiers have in BiGG, VMH, KEGG or MetaCyc, so a group may be only a fragment of its pathway.

- H+ + NADH + 2-Dehydro-D-gluconate → D-Gluconate + NAD+ in the cytosol. 2-dehydro-D-gluconate reductase (NADH), encoded by WP_088243834.1.
- 5-Dehydro-D-gluconate + H+ + NADPH ⇌ D-Gluconate + NADP+ in the cytosol. 5-dehydro-D-gluconate reductase (EC 1.1.1.69), encoded by WP_088240643.1.
- ATP + D-Gluconate → 6-Phospho-D-gluconate + ADP + H+ in the cytosol. Gluconokinase (EC 2.7.1.12), no gene assigned.
- H+ + NADPH + 2-Dehydro-D-gluconate → D-Gluconate + NADP+ in the cytosol. 2-dehydro-D-gluconate reductase (NADPH) (EC 1.1.1.215), encoded by WP_088243834.1.
- D-Ribulose 5-phosphate ⇌ D-Arabinose 5-phosphate in the cytosol. Arabinose-5-phosphate isomerase (EC 5.3.1.13), no gene assigned.
- ATP + CoA + Propionate (n-C3:0) → ADP + Phosphate + Propanoyl-CoA in the cytosol. Acetate-CoA ligase (ADP-forming) (EC 6.2.1.13), no gene assigned.
- H2O + Oxaloacetate + Propanoyl-CoA → 2-Methylcitrate + CoA + H+ in the cytosol. 2-methylcitrate synthase (EC 2.3.3.5), no gene assigned.
- N-acetylmuramate 6-phosphate + H2O → N-Acetyl-D-glucosamine 6-phosphate + D-Lactate in the cytosol. N-acetylmuramate 6-phosphate hydrolase (EC 4.2.1.126), encoded by WP_088240119.1.
- N-Acetyl-D-glucosamine 6-phosphate + H2O → Acetate + D-Glucosamine 6-phosphate in the cytosol. N-acetylglucosamine-6-phosphate deacetylase (EC 3.5.1.25), encoded by WP_088240929.1.
- D-Glucosamine 6-phosphate + H2O → D-Fructose 6-phosphate + Ammonium in the cytosol. Glucosamine-6-phosphate deaminase (EC 3.5.99.6), encoded by WP_088240840.1.
- D-Fructose 6-phosphate + H2O → D-Fructose + Phosphate in the cytosol. D-fructose 6-phosphate phosphatase, encoded by WP_088242170.1.
- ATP + D-Fructose → ADP + D-Fructose 6-phosphate + H+ in the cytosol. Hexokinase (D-fructose:ATP) (EC 2.7.1.4), encoded by WP_088243220.1.
- D-Mannose 6-phosphate ⇌ D-Fructose 6-phosphate in the cytosol. Mannose-6-phosphate isomerase (EC 5.3.1.8), encoded by WP_088241589.1 or WP_088241900.1 or WP_088242705.1.
- N-Acetyl-D-mannosamine 6-phosphate ⇌ N-Acetyl-D-glucosamine 6-phosphate in the cytosol. N-acetylmannosamine 6-phosphate epimerase (EC 5.1.3.9), no gene assigned.
- Adenosine + H2O → Adenine + D-Ribose in the cytosol. Adenosine hydrolase (EC 3.2.2.8), encoded by WP_088241191.1.
- ATP + D-Ribose → ADP + H+ + Alpha-D-Ribose 5-phosphate in the cytosol. Ribokinase (EC 2.7.1.15), encoded by WP_088240155.1 or WP_088242769.1.
- Alpha-D-Ribose 1-phosphate ⇌ Alpha-D-Ribose 5-phosphate in the cytosol. Phosphopentomutase (EC 5.4.2, 5.4.2.2, 5.4.2.7), encoded by WP_088241001.1 or WP_088241283.1.
- H2O + Alpha-D-Ribose 5-phosphate → Phosphate + D-Ribose in the cytosol. Ribose 5-phosphate phosphatase, encoded by WP_088242170.1.
- Butanal + H2O + NAD+ → Butyrate (n-C4:0) + 2 H+ + NADH in the cytosol. Aldehyde dehydrogenase (butanal, NAD), encoded by WP_088239826.1.
- Butanal + H2O + Ferredoxin (oxidized form 4:2) ⇌ Butyrate (n-C4:0) + 3 H+ + Ferredoxin (reduced form 4:2) in the cytosol. Butyraldehyde:ferredoxin oxidoreductase, no gene assigned.
- (S)-3-Methyl-2-oxopentanoate + CoA + Ferredoxin (oxidized form 4:2) ⇌ CO2 + H+ + 2-Methylbutanoyl-CoA + Ferredoxin (reduced form 4:2) in the cytosol. 3-methyl-2-oxopentanoate dehydrogenase (ferredoxin), no gene assigned.
- Allantoate + 2 H+ + 2 H2O → CO2 + 2 Ammonium + (-)-Ureidoglycolate in the cytosol. Allantoate amidohydrolase (EC 3.5.3.9), no gene assigned.
- N-Acetyl-D-mannosamine + ATP → N-Acetyl-D-mannosamine 6-phosphate + ADP + H+ in the cytosol. N-acetyl-D-mannosamine kinase (EC 2.7.1.60), no gene assigned.
- D Arabinose ⇌ D-Ribulose in the cytosol. L-fucose isomerase (EC 5.3.1.3), encoded by WP_088243563.1.
- L-Arginine + H2O → L-Citrulline + Ammonium in the cytosol. Arginine deiminase (EC 3.5.3.6), encoded by WP_088239522.1.
- H2O + Cyclic diguanosine monophosphate → H+ + 5-Phosphoguanylyl(3->5)guanosine in the cytosol. 3,5-cyclic-nucleotide phosphodiesterase, encoded by WP_088239708.1 or WP_088240004.1 or WP_088240194.1 or WP_088240581.1 or WP_088241504.1 or WP_088241941.1 or WP_088242898.1.
- Cytidine + H2O → Cytosine + D-Ribose in the cytosol. Cytidine hydrolase (EC 3.2.2.8), encoded by WP_088241191.1.
- Glycerol 3-phosphate + H2O → Glycerol + Phosphate in the cytosol. Glycerol-3-phosphatase (EC 3.1.3.21), encoded by WP_088242170.1.
- Glycerol + NAD+ → Dihydroxyacetone + H+ + NADH in the cytosol. Glycerol dehydrogenase (EC 1.1.1.6), encoded by WP_088242435.1.
- Alpha-D-Galactose 1-phosphate + H2O → D-Galactose + Phosphate in the periplasm. D-galactose 1-phosphatase (EC 3.1.3.94), encoded by WP_088239922.1.
- ATP + D-Galactose ⇌ ADP + Alpha-D-Galactose 1-phosphate + H+ in the cytosol. Galactokinase (EC 2.7.1.6), encoded by WP_088243329.1.
- Alpha-D-Galactose 1-phosphate + UDPglucose ⇌ D-Glucose 1-phosphate + UDPgalactose in the cytosol. UDPglucose--hexose-1-phosphate uridylyltransferase (EC 2.7.7.12), no gene assigned.
- Maltoheptaose + Phosphate ⇌ D-Glucose 1-phosphate + Maltohexaose in the cytosol. Maltodextrin phosphorylase (maltoheptaose) (EC 2.4.1.1), no gene assigned.
- D-Glucose 1-phosphate ⇌ D-Glucose 6-phosphate in the cytosol. Phosphoglucomutase (EC 5.4.2.5), encoded by WP_088241283.1 or WP_088242106.1.
- Maltohexaose → Maltotetraosyltrehalose in the cytosol. Maltooligosyltrehalose synthase (maltohexaose), no gene assigned.
- H2O + Maltotetraosyltrehalose → Maltotetraose + Trehalose in the cytosol. Maltooligosyltrehalose trehalohydrolase (maltotetraosyltrehalose), encoded by WP_088239964.1.
- Maltotetraose → Maltosyltrehalose in the cytosol. Maltooligosyltrehalose synthase (maltotetraose), no gene assigned.
- H2O + Maltosyltrehalose → Maltose + Trehalose in the cytosol. Maltooligosyltrehalose trehalohydrolase (maltosyltrehalose), encoded by WP_088239964.1.
- Maltose + Maltotriose → D-Glucose + Maltotetraose in the cytosol. Amylomaltase (maltotriose) (EC 2.4.1.25), no gene assigned.
- Trehalose ⇌ Maltose in the cytosol. Maltose trehalose isomerase (EC 5.4.99.16), encoded by WP_088241044.1.
- UDPglucose ⇌ UDPgalactose in the cytosol. UDPglucose 4-epimerase (EC 5.1.3.2), encoded by WP_088239657.1 or WP_088240046.1 or WP_088240577.1 or WP_088240599.1 or WP_088240652.1 or WP_088241110.1 or WP_088241785.1 or WP_088242531.1 or WP_088243078.1 or WP_088243809.1.
- Galactitol 1-phosphate + NAD+ ⇌ H+ + NADH + D-Tagatose 6-phosphate in the cytosol. Galactitol-1-phosphate dehydrogenase (EC 1.1.1.251, 1.1.1.), no gene assigned.
- ATP + D-Tagatose 6-phosphate → ADP + H+ + D-Tagatose 1,6-biphosphate in the cytosol. Phosphofructokinase (EC 2.7.1.56), encoded by WP_088240610.1.
- D-Tagatose 1,6-biphosphate ⇌ Dihydroxyacetone phosphate + Glyceraldehyde 3-phosphate in the cytosol. Tagatose-bisphosphate aldolase (EC 4.1.2.40), no gene assigned.
- Dihydroxyacetone phosphate + H2O → Dihydroxyacetone + Phosphate in the cytosol. Alkaline phosphatase (EC 3.1.3.2), encoded by WP_088241710.1.
- Hydroxypyruvate ⇌ 2-Hydroxy-3-oxopropanoate in the cytosol. Hydroxypyruvate isomerase (EC 5.3.1.22), no gene assigned.
- 2-Hydroxy-3-oxopropanoate + H+ + NADH ⇌ (R)-Glycerate + NAD+ in the cytosol. Tartronate semialdehyde reductase (EC 1.1.1.60), encoded by WP_088243528.1.
- H+ + Hydroxypyruvate + NADH → (R)-Glycerate + NAD+ in the cytosol. Hydroxypyruvate reductase (NADH) (EC 1.1.1.81), encoded by WP_088242251.1 or WP_088243834.1.
- H+ + Hydroxypyruvate + NADPH → (R)-Glycerate + NADP+ in the cytosol. Hydroxypyruvate reductase (NADPH) (EC 1.1.1.81), encoded by WP_088243834.1.
- Acetyl-CoA + Hexanoate (n-C6:0) → Acetate + Hexanoyl-CoA (n-C6:0CoA) in the cytosol. Acetyl-CoA:hexanoate-CoA transferase (EC 2.8.3.8), no gene assigned.
- H2O + L-Lactaldehyde + NAD+ → 2 H+ + L-Lactate + NADH in the cytosol. Lactaldehyde dehydrogenase (EC 1.2.1.22), encoded by WP_088239826.1 or WP_088243355.1.
- H+ + L-Lactaldehyde + NADH ⇌ (S)-Propane-1,2-diol + NAD+ in the cytosol. Lacaldehyde reductase (S-propane-1,2-diol forming) (EC 1.1.1.77), encoded by WP_088239571.1.
- Methylisocitrate ⇌ Pyruvate + Succinate in the cytosol. Methylisocitrate lyase (EC 4.1.3.30), encoded by WP_088242547.1.
- Maltoheptaose → Maltopentaosyltrehalose in the cytosol. Maltooligosyltrehalose synthase (maltoheptaose), no gene assigned.
- H2O + Maltopentaosyltrehalose → Maltopentaose + Trehalose in the cytosol. Maltooligosyltrehalose trehalohydrolase (maltopentaosyltrehalose), encoded by WP_088239964.1.
- Maltopentaose → Maltotriosyltrehalose in the cytosol. Maltooligosyltrehalose synthase (maltopentaose), no gene assigned.
- H2O + Maltotriosyltrehalose → Maltotriose + Trehalose in the cytosol. Maltooligosyltrehalose trehalohydrolase (maltotriosyltrehalose), encoded by WP_088239964.1.
- ATP + CoA + Phenylacetic acid → AMP + Phenylacetyl-CoA + Diphosphate in the cytosol. Phenylacetate-CoA ligase (EC 6.2.1.30), encoded by WP_088243576.1.
- 2-Phosphoglycolate + H2O → Glycolate + Phosphate in the cytosol. Phosphoglycolate phosphatase (EC 3.1.3.18), encoded by WP_088240792.1 or WP_088241958.1 or WP_088243759.1.
- D-Mannose 1-phosphate ⇌ D-Mannose 6-phosphate in the cytosol. Phosphomannomutase (EC 5.4.2.8), encoded by WP_088241618.1 or WP_088242290.1.
- H2O + D-Mannose 6-phosphate → D-Mannose + Phosphate in the cytosol. Mannose 6-phosphate phosphatase, encoded by WP_088242170.1.
- 2-Deoxy-D-ribose 1-phosphate ⇌ 2-Deoxy-D-ribose 5-phosphate in the cytosol. Phosphopentomutase 2 (deoxyribose) (EC 5.4.2.7), no gene assigned.
- 2-Deoxy-D-ribose 5-phosphate → Acetaldehyde + Glyceraldehyde 3-phosphate in the cytosol. Deoxyribose-phosphate aldolase (EC 4.1.2.4), encoded by WP_088243016.1.
- Acetaldehyde + H2O + NAD+ → Acetate + 2 H+ + NADH in the cytosol. Aldehyde dehydrogenase (acetaldehyde, NAD) (EC 1.2.1.5), encoded by WP_088239571.1 or WP_088239826.1 or WP_088243038.1.
- H2O + Sucrose → D-Fructose + D-Glucose in the cytosol. Sucrose hydrolyzing enzyme (EC 3.2.1.48), no gene assigned.
- H2O + Uridine → D-Ribose + Uracil in the cytosol. Uridine hydrolase (EC 3.2.2.3), encoded by WP_088241191.1.
- D-Xylose ⇌ D-Xylulose in the cytosol. Xylose isomerase (EC 5.3.1.5), no gene assigned.
- ATP + D-Xylulose → ADP + H+ + D-Xylulose 5-phosphate in the cytosol. Xylulokinase (EC 2.7.1.17), encoded by WP_088242912.1.

Genes: WP_088243834.1, WP_088240643.1, WP_088240119.1, WP_088241191.1, WP_088240929.1, WP_088239571.1, WP_088239826.1, WP_088243038.1, WP_088241710.1, WP_088243563.1, WP_088239522.1, WP_088239708.1, WP_088240004.1, WP_088240194.1, WP_088240581.1, WP_088241504.1, WP_088241941.1, WP_088242898.1, WP_088243016.1, WP_088242170.1, WP_088240840.1, WP_088239922.1, WP_088243329.1, WP_088242435.1, WP_088243220.1, WP_088242251.1, WP_088243355.1, WP_088241589.1, WP_088241900.1, WP_088242705.1, WP_088242547.1, WP_088239964.1, WP_088241044.1, WP_088243576.1, WP_088240610.1, WP_088240792.1, WP_088241958.1, WP_088243759.1, WP_088241283.1, WP_088242106.1, WP_088241618.1, WP_088242290.1, WP_088241001.1, WP_088240155.1, WP_088242769.1, WP_088243528.1, WP_088239657.1, WP_088240046.1, WP_088240577.1, WP_088240599.1, WP_088240652.1, WP_088241110.1, WP_088241785.1, WP_088242531.1, WP_088243078.1, WP_088243809.1, WP_088242912.1

Subsystem: Alternate Carbon Metabolism